D-gluconate degradation in Aspergillus sclerotioniger CBS 115572

Class: Carbohydrate acid metabolism. Proteins placed by automatic annotation (unreviewed entries).

Member: gluconokinase (EC 2.7.1.12). Genes: BO94DRAFT_515917 (A0A317WR07), BO94DRAFT_216831 (A0A317XBR6)
  D-gluconate + ATP = 6-phospho-D-gluconate + ADP + H(+) [RHEA:19433]
